cytokinins 9-N-glucoside biosynthesis

Organism: Amaranthus hypochondriacus
Source: AhypochondriacusCyc enzyme list, placed on PMN pathways by enzyme name (computationally predicted pathway/genome database)

Identifier: PWY-2901
Pathway class: Cytokinin Biosynthesis; Metabolic Clusters
Evidence in the reference record: experimental
References: PMID 15342621

Summary (from the reference record of this pathway):
Several types of cytokinins conjugation exist which render cytokinins inactive. When plants are subjected to high levels of cytokinin application, high levels of N-glucosides are detected. In contrast to the O-glucosides, the 7-N- and 9-N-glucosides are resistant to glucosidases, and this feature, together with their accimilation in the plant, has led to the suggestion that N-glucosylation is involved in detoxification [PMID 15342621].

Steps:
1. UDP-α-D-glucose + cis-zeatin => H+ + cis-zeatin-9-N-glucoside + UDP (EC 2.4.1; RXN-4734)
   enzyme: cis-zeatin UDP glycosyltransferase, encoded by AH023020, AH016410
2. UDP-α-D-glucose + kinetin => H+ + kinetin-9-N-glucoside + UDP (EC 2.4.1; RXN-4732)
   enzyme: kinetin UDP glycosyltransferase, encoded by AH023020, AH016410
3. UDP-α-D-glucose + benzyladenine => H+ + benzyladenine-9-N-glucoside + UDP (EC 2.4.1; RXN-4730)
   enzyme: benzyladenine UDP glycosyltransferase, encoded by AH023020, AH016410
4. UDP-α-D-glucose + N6-dimethylallyladenine => H+ + isopentenyladenine-9-N-glucoside + UDP (EC 2.4.1; RXN-4728)
   enzyme: isopentenyladenine UDP glycosyltransferase, encoded by AH023020, AH016410
5. UDP-α-D-glucose + dihydrozeatin => H+ + dihydrozeatin-9-N-glucoside + UDP (EC 2.4.1; RXN-4725)
   enzyme: dihydrozeatin UDP glycosyltransferase, encoded by AH023020, AH016410
6. UDP-α-D-glucose + trans-zeatin => H+ + trans-zeatin-9-N-glucoside + UDP (EC 2.4.1; RXN-4722)
   enzyme: trans-zeatin UDP glycosyltransferase, encoded by AH023020, AH016410

Genes (2): AH023020, AH016410
